Galactose metabolism - Martes martes (European pine marten)
KEGG pathway mmaq00052
Organism: Martes martes (European pine marten)
The steps and any description are KEGG's general ones. This genome's genes are matched to them by orthology.
Only part of this genome's gene assignments is listed here.
Class: Metabolism > Carbohydrate metabolism

Galactose degradation, Leloir pathway, galactose => alpha-D-glucose-1P (module M00632, partly present):
1) D-Galactose <=> alpha-D-Galactose (R10619, EC 5.1.3.3). Catalysed by aldose 1-epimerase: GALM (308349749).
2) alpha-D-Galactose => alpha-D-Galactose 1-phosphate. Reaction R01092.
3) alpha-D-Galactose 1-phosphate + UDP-glucose <=> UDP-alpha-D-galactose + D-Glucose 1-phosphate. Reaction R00955.
4) UDP-alpha-D-galactose <=> UDP-glucose. UDP-glucose <=> UDP-alpha-D-galactose (R00291, EC 5.1.3.2). Catalysed by UDP-glucose 4-epimerase: GALE (308342113).

Further reactions:
- D-Galactose <=> Galactitol. D-Galactose + NADH + H+ <=> Galactitol + NAD+ (R01093, EC 1.1.1.21). Catalysed by aldehyde reductase: LOC308352705 (308352705).
- D-Tagatose 6-phosphate <=> D-Tagatose 1,6-bisphosphate. D-Tagatose 6-phosphate + ATP <=> D-Tagatose 1,6-bisphosphate + ADP (R03236, EC 2.7.1.11). Catalysed by 6-phosphofructokinase 1: PFKP (308347645), PFKM (308348139), PFKL (308353175).
- D-Tagatose 6-phosphate <=> D-Tagatose 1,6-bisphosphate. CTP + D-Tagatose 6-phosphate <=> CDP + D-Tagatose 1,6-bisphosphate (R03237, EC 2.7.1.11). Catalysed by 6-phosphofructokinase 1: PFKP, PFKM, PFKL.
- D-Tagatose 6-phosphate <=> D-Tagatose 1,6-bisphosphate. UTP + D-Tagatose 6-phosphate <=> UDP + D-Tagatose 1,6-bisphosphate (R03238, EC 2.7.1.11). Catalysed by 6-phosphofructokinase 1: PFKP, PFKM, PFKL.
- D-Tagatose 6-phosphate <=> D-Tagatose 1,6-bisphosphate. ITP + D-Tagatose 6-phosphate <=> IDP + D-Tagatose 1,6-bisphosphate (R03239, EC 2.7.1.11). Catalysed by 6-phosphofructokinase 1: PFKP, PFKM, PFKL.
- D-Galactose <=> Galactitol. D-Galactose + NADPH + H+ <=> Galactitol + NADP+ (R01095, EC 1.1.1.21). Catalysed by aldehyde reductase: LOC308352705.
- UDP-alpha-D-galactose => Lactose. UDP-alpha-D-galactose + D-Glucose <=> UDP + Lactose (R00503, EC 2.4.1.22). Catalysed by beta-1,4-galactosyltransferase 1: B4GALT1 (308353505); beta-1,4-galactosyltransferase 2: B4GALT2 (308342432).
- Lactose => alpha-D-Glucose + D-Galactose. Lactose + H2O <=> alpha-D-Glucose + D-Galactose (R01678, EC 3.2.1.108, 3.2.1.23). Catalysed by lactase-phlorizin hydrolase: LCT (308339609); beta-galactosidase: GLB1 (308348156).
- alpha-D-Glucose <=> alpha-D-Glucose 6-phosphate. ATP + alpha-D-Glucose <=> ADP + alpha-D-Glucose 6-phosphate (R01786, EC 2.7.1.1). Catalysed by hexokinase: HK3 (308343721), HK2 (308348827), HK1 (308355307), HKDC1 (308355308).
- alpha-D-Glucose 6-phosphate <=> alpha-D-Glucose. alpha-D-Glucose 6-phosphate + H2O <=> alpha-D-Glucose + Orthophosphate (R01788, EC 3.1.3.9). Catalysed by glucose-6-phosphatase: G6PC2 (308339920), G6PC1 (308356721), G6PC3 (308357706).
- alpha-D-Galactosyl-(1->3)-1D-myo-inositol <=> D-Galactose + myo-Inositol. alpha-D-Galactosyl-(1->3)-1D-myo-inositol + H2O <=> myo-Inositol + D-Galactose (R01194, EC 3.2.1.22). Catalysed by alpha-galactosidase: GLA (308337578).
- Raffinose => Sucrose. Raffinose + H2O <=> D-Galactose + Sucrose (R01103, EC 3.2.1.22). Catalysed by alpha-galactosidase: GLA.
- Sucrose => D-Glucose + D-Fructose. Sucrose + H2O <=> D-Fructose + D-Glucose (R00801, EC 3.2.1.10, 3.2.1.20, 3.2.1.48). Catalysed by sucrase-isomaltase: SI (308347101); lysosomal alpha-glucosidase: GAA (308356870); neutral alpha-glucosidase C: GANC (308345573).
- Melibiose => D-Galactose + D-Glucose. Melibiose + H2O <=> D-Galactose + D-Glucose (R01101, EC 3.2.1.22). Catalysed by alpha-galactosidase: GLA.
- Stachyose => D-Galactose + Raffinose. Stachyose + H2O <=> Raffinose + D-Galactose (R03634, EC 3.2.1.22). Catalysed by alpha-galactosidase: GLA.
- D-Gal alpha 1->6D-Gal alpha 1->6D-Glucose => Melibiose + D-Galactose. D-Gal alpha 1->6D-Gal alpha 1->6D-Glucose + H2O <=> D-Galactose + Melibiose (R05549, EC 3.2.1.22). Catalysed by alpha-galactosidase: GLA.
- D-Glucose 1-phosphate <=> alpha-D-Glucose 6-phosphate (R00959, EC 5.4.2.2). Catalysed by phosphoglucomutase: PGM1 (308342291).
- 3-beta-D-Galactosyl-sn-glycerol <=> Glycerol + D-Galactose. 3-beta-D-Galactosyl-sn-glycerol + H2O <=> D-Galactose + Glycerol (R01104, EC 3.2.1.22). Catalysed by alpha-galactosidase: GLA.
- Epimelibiose <=> D-Mannose + D-Galactose. Epimelibiose + H2O <=> D-Mannose + D-Galactose (R01329, EC 3.2.1.22). Catalysed by alpha-galactosidase: GLA.
- Melibiitol <=> D-Sorbitol + D-Galactose. Melibiitol + H2O <=> D-Sorbitol + D-Galactose (R02926, EC 3.2.1.22). Catalysed by alpha-galactosidase: GLA.
